Organism: Alkalitalea saponilacus SCBZ-SP2, genome GCF_002201795.1 (Bacteroidota); 2 of 4 orthologous groups of one pathway present.

- CsgE, Type VIII secretion (curli biogenesis) periplasmic component CsgE (COG6060): CDL62_RS12005 (WP_079556545.1, 173 aa)
- CsgF, Type VIII secretion (curli biogenesis) assembly factor CsgF (COG6061): CDL62_RS12000 (WP_079556544.1, 144 aa)
Not found in this genome: CsgA (COG6058), CsgC (COG6059)

Pathway or system: Type VIII secretion system.
